Cobalamin transport and metabolism - Sporomusa aerivorans
KEGG pathway saei04980
Organism: Sporomusa aerivorans (Prokaryotes > Bacteria > other Bacillota > Sporomusa)
The steps and any description are KEGG's general ones. This genome's genes are matched to them by orthology.
Only part of this genome's gene assignments is listed here.
Class: Organismal Systems > Digestive system

[Interactions and regulation (reference wiring, genes placed by orthology)]
* Cobamide coenzyme activates mutB.

[Genes]
* mutB (SATMO3_11060): methylmalonyl-CoA mutase [K01847; EC 5.4.99.2]
